Protein sumoylation in Fusarium globosum

Class: Protein modification. Proteins placed by automatic annotation (unreviewed entries).

Other members. Genes: FGLOB1_11114 (A0A8H5XU09), FGLOB1_7073 (A0A8H5Y754), FGLOB1_5136 (A0A8H5YFS2)
